Organism: Ottowia oryzae. Proteins placed by automatic annotation (unreviewed entries).

Sub-pathway: (S)-tetrahydrodipicolinate from L-aspartate
Step 1 of 4: aspartate kinase (EC 2.7.2.4). Genes: C6570_14655 (A0A2S0MHG9)
  L-aspartate + ATP = 4-phospho-L-aspartate + ADP [RHEA:23776]
Step 2 of 4: aspartate-semialdehyde dehydrogenase (EC 1.2.1.11). Genes: asd (C6570_13165, A0A2S0MH03)
  L-aspartate 4-semialdehyde + phosphate + NADP(+) = 4-phospho-L-aspartate + NADPH + H(+) [RHEA:24284]
Step 3 of 4: 4-hydroxy-tetrahydrodipicolinate synthase (EC 4.3.3.7). Genes: dapA (C6570_12455, A0A2S0MGW5)
  L-aspartate 4-semialdehyde + pyruvate = (2S,4S)-4-hydroxy-2,3,4,5-tetrahydrodipicolinate + H2O + H(+) [RHEA:34171]
Step 4 of 4: 4-hydroxy-tetrahydrodipicolinate reductase (EC 1.17.1.8). Genes: dapB (C6570_04730, A0A2S0MCU5)
  (S)-2,3,4,5-tetrahydrodipicolinate + NAD(+) + H2O = (2S,4S)-4-hydroxy-2,3,4,5-tetrahydrodipicolinate + NADH + H(+) [RHEA:35323]
  (S)-2,3,4,5-tetrahydrodipicolinate + NADP(+) + H2O = (2S,4S)-4-hydroxy-2,3,4,5-tetrahydrodipicolinate + NADPH + H(+) [RHEA:35331]

Sub-pathway: LL-2,6-diaminopimelate from (S)-tetrahydrodipicolinate (succinylase route)
Step 1 of 3: 2,3,4,5-tetrahydropyridine-2,6-dicarboxylate N-succinyltransferase (EC 2.3.1.117). Genes: dapD (C6570_12825, A0A2S0MGY7)
  (S)-2,3,4,5-tetrahydrodipicolinate + succinyl-CoA + H2O = (S)-2-succinylamino-6-oxoheptanedioate + CoA [RHEA:17325]
Step 3 of 3: succinyl-diaminopimelate desuccinylase (EC 3.5.1.18). Genes: dapE (C6570_12835, A0A2S0MGK5)
  N-succinyl-(2S,6S)-2,6-diaminopimelate + H2O = (2S,6S)-2,6-diaminopimelate + succinate [RHEA:22608]

Sub-pathway: DL-2,6-diaminopimelate from LL-2,6-diaminopimelate
Step 1 of 1: diaminopimelate epimerase (EC 5.1.1.7). Genes: dapF (C6570_00290, A0A2S0MAH3)
  (2S,6S)-2,6-diaminopimelate = meso-2,6-diaminopimelate [RHEA:15393]

Sub-pathway: L-lysine from DL-2,6-diaminopimelate
Step 1 of 1: diaminopimelate decarboxylase (EC 4.1.1.20). Genes: lysA (C6570_16950, A0A2S0MIL2)
  meso-2,6-diaminopimelate + H(+) = L-lysine + CO2 [RHEA:15101]

Pathway: L-lysine biosynthesis via DAP pathway (amino-acid biosynthesis) in Ottowia oryzae.
